IMP biosynthesis via salvage pathway in Cyanistes caeruleus

Class: Purine metabolism. Proteins placed by automatic annotation (unreviewed entries).

Sub-pathway: IMP from AMP
Step 1 of 1: AMP deaminase (EC 3.5.4.6). Genes: AMPD1 (A0A8C0U9P3), AMPD3 (A0A8C0V9G2)
  AMP + H2O + H(+) = IMP + NH4(+) [RHEA:14777]

Sub-pathway: IMP from hypoxanthine
Step 1 of 1: hypoxanthine phosphoribosyltransferase (EC 2.4.2.8). Genes: PRTFDC1 (A0A8C0UWL7)
  IMP + diphosphate = hypoxanthine + 5-phospho-alpha-D-ribose 1-diphosphate [RHEA:17973]
Step 1 of 1: hypoxanthine phosphoribosyltransferase (EC 2.4.2.8). Genes: LOC111922339 (A0A8C0U9I1), HPRT1 (A0A8C0USV8)
  IMP + diphosphate = hypoxanthine + 5-phospho-alpha-D-ribose 1-diphosphate [RHEA:17973]
  GMP + diphosphate = guanine + 5-phospho-alpha-D-ribose 1-diphosphate [RHEA:25424]
